# Proteasome - Mycolicibacterium smegmatis MC2 155
KEGG pathway msb03050
Organism: Mycolicibacterium smegmatis MC2 155 (Prokaryotes > Bacteria > Actinomycetota > Mycolicibacterium)
Projected from a reference pathway through KEGG orthologs, so not all of it need apply to this organism.
Class: Genetic Information Processing > Folding, sorting and degradation

Genes:
  LJ00_19390: ATPase AAA [K13527]
  LJ00_19345: proteasome subunit alpha [K03432; EC 3.4.25.1]
  LJ00_19350: proteasome subunit beta [K03433; EC 3.4.25.1]
